Hexose metabolism in Sphingobacterium paucimobilis HER1398

Class: Carbohydrate metabolism. Proteins placed by automatic annotation (unreviewed entries).

Member: aldose 1-epimerase (EC 5.1.3.3). Genes: M472_19735 (U2J7U8)
  alpha-D-glucose = beta-D-glucose [RHEA:10264]
